Hexose metabolism in Shewanella violacea DSS12

Class: Carbohydrate metabolism. Proteins placed by automatic annotation (unreviewed entries).

Member: aldose 1-epimerase (EC 5.1.3.3). Genes: galM (SVI_3714, D4ZCE0)
  alpha-D-glucose = beta-D-glucose [RHEA:10264]
